Organism: Solemya elarraichensis gill symbiont. Proteins placed by automatic annotation (unreviewed entries).

Sub-pathway: ppGpp from GDP
Step 1 of 1: guanosine-3',5'-bis(diphosphate) 3'-diphosphatase (EC 3.1.7.2). Genes: BOW52_03740 (A0A1T2LAG4)
  guanosine 3',5'-bis(diphosphate) + H2O = GDP + diphosphate + H(+) [RHEA:14253]

Pathway: ppGpp biosynthesis (purine metabolism) in Solemya elarraichensis gill symbiont.
